Organism: Rhodopirellula europaea 6C. Proteins placed by automatic annotation (unreviewed entries).

Sub-pathway: L-serine from 3-phospho-D-glycerate
Step 1 of 3: phosphoglycerate dehydrogenase (EC 1.1.1.95); 2-oxoglutarate reductase (EC 1.1.1.399). Genes: RE6C_04309 (M2AQJ4)
  (2R)-3-phosphoglycerate + NAD(+) = 3-phosphooxypyruvate + NADH + H(+) [RHEA:12641]
  (R)-2-hydroxyglutarate + NAD(+) = 2-oxoglutarate + NADH + H(+) [RHEA:49612]
Step 2 of 3: phosphoserine transaminase (EC 2.6.1.52). Genes: serC (RE6C_04310, M2AZK0)
  O-phospho-L-serine + 2-oxoglutarate = 3-phosphooxypyruvate + L-glutamate [RHEA:14329]
  4-(phosphooxy)-L-threonine + 2-oxoglutarate = (R)-3-hydroxy-2-oxo-4-phosphooxybutanoate + L-glutamate [RHEA:16573]
Step 3 of 3: phosphoserine phosphatase (EC 3.1.3.3). Genes: RE6C_05654 (M2A3I1)
  O-phospho-L-serine + H2O = L-serine + phosphate [RHEA:21208]
  O-phospho-D-serine + H2O = D-serine + phosphate [RHEA:24873]

Pathway: L-serine biosynthesis (amino-acid biosynthesis) in Rhodopirellula europaea 6C.
